One subsystem of Path2Models BMID000000141477, a genome-scale metabolic model of Tuber melanosporum (strain Mel28): 22 reactions and 27 genes.
The model assigns no subsystems; reactions are grouped by the KEGG pathway of their KEGG reaction, so a group may be only a fragment of its pathway. Arrows are two-way because the pipeline did not curate directions.

1. Dolichyl-diphosphate phosphohydrolase, EC 3.6.1.43
   H2O + Dolichyl diphosphate <-> 2 H(+) + Dolichyl phosphate + phosphate  (intracellular)
   Genes: GSTUM_00011620001

2. GDPmannose:dolichyl-phosphate O-beta-D-mannosyltransferase, EC 2.4.1.83
   H(+) + GDP-alpha-D-mannose + Dolichyl phosphate <-> Dolichyl phosphate D-mannose + GDP(2-)  (intracellular)
   Genes: GSTUM_00011014001 or GSTUM_00010446001 or GSTUM_00008671001

3. R06259_c, EC 2.4.1.259
   Dolichyl phosphate + MNXM9265 <-> Dolichyl phosphate D-mannose + MNXM9262  (intracellular)
   Genes: GSTUM_00006689001

4. R06258_c, EC 2.4.1.258
   Dolichyl phosphate + MNXM9262 <-> Dolichyl phosphate D-mannose + (alpha-D-Mannosyl)4-beta-D-mannosyl-diacetylchitobiosyldiphosphodolichol  (intracellular)
   Genes: GSTUM_00001398001

5. R06261_c, EC 2.4.1.261
   Dolichyl phosphate D-mannose + MNXM9273 <-> (alpha-D-Mannosyl)8-beta-D-mannosyl-diacetylchitobiosyldiphosphodolichol + Dolichyl phosphate  (intracellular)
   Genes: GSTUM_00006689001

6. R06262_c, EC 2.4.1.267
   Dolichyl phosphate + MNXM9336 <-> (alpha-D-Mannosyl)8-beta-D-mannosyl-diacetylchitobiosyldiphosphodolichol + Dolichyl beta-D-glucosyl phosphate  (intracellular)
   Genes: GSTUM_00001621001

7. UDPglucose:dolichyl-phosphate beta-D-glucosyltransferase, EC 2.4.1.117
   UDP + Dolichyl beta-D-glucosyl phosphate <-> UDP-D-glucose(2-) + Dolichyl phosphate  (intracellular)
   Genes: GSTUM_00004894001

8. UDP-N-acetyl-D-glucosamine:dolichyl-phosphate N-acetyl-D-glucosamine phosphotransferase, EC 2.7.8.15
   UDP-N-acetyl-alpha-D-glucosamine(2-) + Dolichyl phosphate <-> UMP(2-) + N-Acetyl-D-glucosaminyldiphosphodolichol  (intracellular)
   Genes: GSTUM_00010445001

9. UDP-N-acetyl-D-glucosamine:N-acetyl-D-glucosaminyl diphosphodolichol N-acetyl-D-glucosaminyltransferase, EC 2.4.1.141
   H(+) + UDP + N,N'-Diacetylchitobiosyldiphosphodolichol <-> UDP-N-acetyl-alpha-D-glucosamine(2-) + N-Acetyl-D-glucosaminyldiphosphodolichol  (intracellular)
   Genes: GSTUM_00011693001 or GSTUM_00009030001

10. R06264_c, EC 2.4.1.-, 2.4.1.256
   Dolichyl phosphate + MNXM9308 <-> Dolichyl beta-D-glucosyl phosphate + MNXM9258  (intracellular)
   Genes: GSTUM_00010811001

11. R06263_c, EC 2.4.1.265
   Dolichyl phosphate + MNXM9258 <-> Dolichyl beta-D-glucosyl phosphate + MNXM9336  (intracellular)
   Genes: GSTUM_00009264001

12. Dolichyl-beta-D-glucosyl-phosphate dolichylphosphohydrolase, EC 3.1.4.48
   H2O + Dolichyl beta-D-glucosyl phosphate <-> H(+) + D-glucopyranose + Dolichyl phosphate  (intracellular)
   Genes: GSTUM_00004894001

13. MNXR16404_i, EC 3.2.1.84
   H2O + MNXM9298 <-> D-glucopyranose + MNXM9295  (intracellular)
   Genes: GSTUM_00003340001

14. MNXR16405_i, EC 3.2.1.84
   H2O + MNXM9295 <-> D-glucopyranose + MNXM6479  (intracellular)
   Genes: GSTUM_00003340001

15. R05982_c, EC 3.2.1.113
   4 H2O + MNXM6479 <-> 4 D-mannopyranose + MNXM9328  (intracellular)
   Genes: GSTUM_00001932001 or GSTUM_00006238001 or GSTUM_00008220001

16. MNXR16403_i, EC 3.2.1.106
   H2O + MNXM9288 <-> D-glucopyranose + MNXM9298  (intracellular)
   Genes: GSTUM_00006099001

17. glycosyl transferase family 1 protein, EC 2.4.1.131
   GDP-alpha-D-mannose + MNXM9326 <-> GDP(2-) + (alpha-D-Mannosyl)4-beta-D-mannosyl-diacetylchitobiosyldiphosphodolichol  (intracellular)
   Genes: GSTUM_00003184001

18. GDPmannose:glycolipid 1,3-alpha-D-mannosyltransferase, EC 2.4.1.132
   GDP(2-) + alpha-D-Mannosyl-beta-D-mannosyl-diacetylchitobiosyldiphosphodolichol <-> beta-D-Mannosyldiacetylchitobiosyldiphosphodolichol + GDP-alpha-D-mannose  (intracellular)
   Genes: GSTUM_00001241001

19. GDPmannose:chitobiosyldiphosphodolichol beta-D-mannosyltransferase, EC 2.4.1.142
   GDP(2-) + beta-D-Mannosyldiacetylchitobiosyldiphosphodolichol <-> N,N'-Diacetylchitobiosyldiphosphodolichol + GDP-alpha-D-mannose  (intracellular)
   Genes: GSTUM_00011329001

20. GDP-mannose:glycolipid 1,2-alpha-D-mannosyltransferase, EC 2.4.1.131
   GDP-alpha-D-mannose + MNXM9296 <-> GDP(2-) + MNXM9326  (intracellular)
   Genes: GSTUM_00003184001

21. GDP-D-mannose:D-Man-alpha-(1->3)-D-Man-beta-(1->4)-D-GlcNAc-beta-(1->4)-D-GlcNAc-diphosphodolichol alpha-6-mannosyltransferase, EC 2.4.1.257
   GDP(2-) + MNXM9296 <-> alpha-D-Mannosyl-beta-D-mannosyl-diacetylchitobiosyldiphosphodolichol + GDP-alpha-D-mannose  (intracellular)
   Genes: GSTUM_00001241001

22. R05976_c, EC 2.4.99.18
   Dolichyl diphosphate + MNXM9288 <-> Protein asparagine + MNXM9308  (intracellular)
   Genes: GSTUM_00011157001 or GSTUM_00002436001 or GSTUM_00004764001 or GSTUM_00005348001 or GSTUM_00005486001 or GSTUM_00010257001

Subsystem: N-Glycan biosynthesis